Carnitine metabolism in Aquitalea aquatica

Class: Amine and polyamine metabolism. Proteins placed by automatic annotation (unreviewed entries).

Member: carnitine 3-dehydrogenase (EC 1.1.1.108). Genes: H2Z84_08280 (A0A838XYX3)
  carnitine + NAD(+) = 3-dehydrocarnitine + NADH + H(+) [RHEA:19265]
Member: carnitine monooxygenase (EC 1.14.13.239). Genes: H2Z84_20855 (A0A838Y5V2)
  (R)-carnitine + NADPH + O2 + H(+) = (3R)-3-hydroxy-4-oxobutanoate + trimethylamine + NADP(+) + H2O [RHEA:55368]
  (R)-carnitine + NADH + O2 + H(+) = (3R)-3-hydroxy-4-oxobutanoate + trimethylamine + NAD(+) + H2O [RHEA:55396]
Member: carnitine monooxygenase (EC 1.14.13.239). Genes: H2Z84_02185 (A0A838XZX3), H2Z84_02190 (A0A838Y3K9)
  (R)-carnitine + NADH + O2 + H(+) = (3R)-3-hydroxy-4-oxobutanoate + trimethylamine + NAD(+) + H2O [RHEA:55396]
  (R)-carnitine + NADPH + O2 + H(+) = (3R)-3-hydroxy-4-oxobutanoate + trimethylamine + NADP(+) + H2O [RHEA:55368]
